# Dicer1
Organism: Mus musculus (translated from human by orthology)
Identifier: Q8R418
Protein name: Endoribonuclease Dicer

Regulation collected from pathway and interaction resources:
1. Phosphorylation at Ser1456 by Mapk8 [PhosphoSite]